Organism: Photobacterium swingsii. Proteins placed by automatic annotation (unreviewed entries).

Sub-pathway: S-methyl-5-thio-alpha-D-ribose 1-phosphate from S-methyl-5'-thioadenosine (hydrolase route)
Step 1 of 2: adenosylhomocysteine nucleosidase (EC 3.2.2.9); methylthioadenosine nucleosidase (EC 3.2.2.16). Genes: mtnN (C9I94_23565, A0A2T3NT56)
  S-methyl-5'-thioadenosine + H2O = 5-(methylsulfanyl)-D-ribose + adenine [RHEA:13617]
  S-adenosyl-L-homocysteine + H2O = S-(5-deoxy-D-ribos-5-yl)-L-homocysteine + adenine [RHEA:17805]
  5'-deoxyadenosine + H2O = 5-deoxy-D-ribose + adenine [RHEA:29859]

Pathway: L-methionine biosynthesis via salvage pathway (amino-acid biosynthesis) in Photobacterium swingsii.
